Organism: Oryza sativa ssp. indica
Source: MapMan bin assignment (PLAZA 5.0)

Component (1):
OsR498G0816598300.01

MapMan bin: Protein translocation > peroxisome > importomer translocation system > receptor export system > Pex1-Pex6 subcomplex
Identifier: 23.4.1.5.1
Parent bin: Protein translocation > peroxisome > importomer translocation system > receptor export system
Child terms with annotated genes: Protein translocation > peroxisome > importomer translocation system > receptor export system > Pex1-Pex6 subcomplex > component Pex1 (1)
